Glycine biosynthesis in Thalassospira mesophila

Class: Amino-acid biosynthesis. Proteins placed by automatic annotation (unreviewed entries).

Sub-pathway: glycine from L-serine
Step 1 of 1: glycine hydroxymethyltransferase (EC 2.1.2.1). Genes: glyA (TMES_12810, A0A1Y2L0L4)
  (6R)-5,10-methylene-5,6,7,8-tetrahydrofolate + glycine + H2O = (6S)-5,6,7,8-tetrahydrofolate + L-serine [RHEA:15481]
